Tricarboxylic acid cycle in Probosciger aterrimus

Class: Carbohydrate metabolism. Proteins placed by automatic annotation (unreviewed entries).

Sub-pathway: isocitrate from oxaloacetate
Step 2 of 2: aconitate hydratase (EC 4.2.1.3). Genes: Aco2 (PROATE_R04530, A0A7K5F8H7)
  citrate = D-threo-isocitrate [RHEA:10336]

Sub-pathway: succinate from succinyl-CoA (ligase route)
Step 1 of 1: succinate--CoA ligase (GDP-forming) (EC 6.2.1.4). Genes: Suclg2 (PROATE_R10053, A0A7K5F3X1)
  GTP + succinate + CoA = succinyl-CoA + GDP + phosphate [RHEA:22120]

Sub-pathway: fumarate from succinate (eukaryal route)
Step 1 of 1: succinate dehydrogenase (EC 1.3.5.1). Genes: Sdhb (PROATE_R03271, A0A7K5FSE5)
  a quinone + succinate = fumarate + a quinol [RHEA:40523]

Sub-pathway: (S)-malate from fumarate
Step 1 of 1: fumarate hydratase (EC 4.2.1.2). Genes: Fh (PROATE_R13793, A0A7K5FFD9)
  (S)-malate = fumarate + H2O [RHEA:12460]

Not placed at a step:
Other members. Genes: Sucla2 (PROATE_R09766, A0A7K5FPH5)
